Organism: Trochodendron aralioides
Source: MapMan bin assignment (PLAZA 5.0)

Genes assigned to this bin (3):
- TAR374G1356
- TAR623G0458
- TAR628G1564

MapMan bin: Protein homeostasis > proteolysis > serine-type peptidase activities > S8-class protease (subtilisin) families > protease (SBT3)
Identifier: 19.4.2.1.3
Parent bin: Protein homeostasis > proteolysis > serine-type peptidase activities > S8-class protease (subtilisin) families
